# Amino acid metabolism > biosynthesis > shikimate family > phenylalanine and tyrosine > prephenate aminotransferase (PPA-AT)

Organism: Zostera marina
Source: MapMan bin assignment (PLAZA 5.0)

Genes assigned to this bin (1):
- Zosma01g29780

Identifier: 4.1.5.2.2
Parent bin: Amino acid metabolism > biosynthesis > shikimate family > phenylalanine and tyrosine
